# Chromatin organisation > nucleosome remodeling > other chromatin remodeling activities > Rad5/16-like group > chromatin remodeling factor (Rad5-like)

Organism: Carica papaya
Source: MapMan bin assignment (PLAZA 5.0)

Genes assigned to this bin (1):
- Cpa.g.sc87.94

Identifier: 12.4.8.3.2
Parent bin: Chromatin organisation > nucleosome remodeling > other chromatin remodeling activities > Rad5/16-like group
